Isomerases: intramolecular oxidoreductases (EC 5.3) in the metabolic network rhea_GLOVI of Gloeobacter violaceus (strain ATCC 29082 / PCC 7421)

- phosphoribosylanthranilate isomerase: 1-(2-carboxyphenylamino)-1-deoxy-D-ribulose 5-phosphate <=> N-(5-phospho-beta-D-ribosyl)anthranilate [generic compartment 1]. Genes: gll0754. EC 5.3.1.24
- 1-(5-phosphoribosyl)-5-[(5-phosphoribosylamino)methylideneamino]imidazole-4-carboxamide isomerase: 1-(5-phospho-beta-D-ribosyl)-5-[(5-phospho-beta-D-ribosylamino)methylideneamino]imidazole-4-carboxamide <=> 5-[(5-phospho-1-deoxy-D-ribulos-1-ylimino)methylamino]-1-(5-phospho-beta-D-ribosyl)imidazole-4-carboxamide [generic compartment 1]. Genes: glr0706. EC 5.3.1.16
- S-methyl-5-thioribose-1-phosphate isomerase: 5-(methylsulfanyl)-alpha-D-ribose 1-phosphate <=> 5-(methylsulfanyl)-D-ribulose 1-phosphate [generic compartment 1]. Genes: gll0195. EC 5.3.1.23
- glucose-6-phosphate isomerase: alpha-D-glucose 6-phosphate <=> beta-D-fructose 6-phosphate [generic compartment 1]. Genes: gll1692. EC 5.3.1.9
- ribose-5-phosphate isomerase: aldehydo-D-ribose 5-phosphate <=> D-ribulose 5-phosphate [generic compartment 1]. Genes: gll0030. EC 5.3.1.6
- triose-phosphate isomerase: D-glyceraldehyde 3-phosphate <=> dihydroxyacetone phosphate [generic compartment 1]. Genes: gll1040. EC 5.3.1.1
